Organism: Erigeron canadensis
Source: MapMan bin assignment (PLAZA 5.0)

Genes assigned to this bin (1):
- ECA234G3403

MapMan bin: Secondary metabolism > terpenoids > carotenoid biosynthesis > apocarotenoids > class-CCD1 carotenoid cleavage dioxygenase
Identifier: 9.1.6.3.1
Parent bin: Secondary metabolism > terpenoids > carotenoid biosynthesis > apocarotenoids
